Organism: Jonesia denitrificans DSM 20603, genome GCF_000024065.1 (Actinomycetota); 7 of 9 orthologous groups of one pathway present.

- NadB, Aspartate oxidase (COG0029; EC 1.4.3.16): JDEN_RS10530 (WP_015772359.1, 589 aa)
  L-aspartate + O2 = iminosuccinate + H2O2
- NadA, Quinolinate synthase (COG0379; EC 2.5.1.72): JDEN_RS07345 (WP_049754449.1, 407 aa)
  iminosuccinate + dihydroxyacetone phosphate = quinolinate + phosphate + 2 H2O + H(+)
- NadC, Nicotinate-nucleotide pyrophosphorylase (COG0157; EC 2.4.2.19): JDEN_RS10525 (WP_015772358.1, 307 aa)
  nicotinate beta-D-ribonucleotide + CO2 + diphosphate = quinolinate + 5-phospho-alpha-D-ribose 1-diphosphate + 2 H(+)
- PncB, Nicotinate phosphoribosyltransferase (COG1488; EC 6.3.4.21): JDEN_RS04415 (WP_041288173.1, 441 aa)
  5-phospho-alpha-D-ribose 1-diphosphate + nicotinate + ATP + H2O = nicotinate beta-D-ribonucleotide + ADP + phosphate + diphosphate
- NadD, Nicotinate mononucleotide adenylyltransferase (COG1057; EC 2.7.7.18): JDEN_RS08275 (WP_015771919.1, 202 aa)
  nicotinate beta-D-ribonucleotide + ATP + H(+) = deamido-NAD(+) + diphosphate
- NadE, NAD+ synthase (COG0171; EC 6.3.1.5): JDEN_RS07485 (WP_015771765.1, 553 aa)
  deamido-NAD(+) + NH4(+) + ATP = AMP + diphosphate + NAD(+) + H(+)
- PncC, Nicotinamide mononucleotide deamidase (COG1546; EC 3.5.1.42): JDEN_RS05195 (WP_015771320.1, 178 aa)
  beta-nicotinamide D-ribonucleotide + H2O = nicotinate beta-D-ribonucleotide + NH4(+)
Not found in this genome: NadR (COG1056), NadR3 (COG3172)

Pathway or system: NAD biosynthesis.
